EMBL GEMs Pedobacter rhizosphaerae DSM 18610: Pentose phosphate pathway
Organism: Pedobacter rhizosphaerae DSM 18610
12 reactions and 13 genes.
The model file names no subsystems; reactions are grouped by the subsystem or pathway that their identifiers have in BiGG, VMH, KEGG or MetaCyc, so a group may be only a fragment of its pathway.

1. 2-dehydro-3-deoxy-phosphogluconate aldolase, EC 4.1.2.55
   2-Dehydro-3-deoxy-D-gluconate 6-phosphate => Glyceraldehyde 3-phosphate + Pyruvate  (cytosol)
   Genes: WP_090886242.1

2. Transaldolase, EC 2.2.1.2
   Glyceraldehyde 3-phosphate + Sedoheptulose 7-phosphate <=> D-Erythrose 4-phosphate + D-Fructose 6-phosphate  (cytosol)
   Genes: WP_090885204.1

3. Sedoheptulose 1,7-bisphosphate D-glyceraldehyde-3-phosphate-lyase, EC 4.1.2.13
   Sedoheptulose 1,7-bisphosphate <=> Dihydroxyacetone phosphate + D-Erythrose 4-phosphate  (cytosol)
   Genes: WP_090880632.1

4. Transketolase, EC 2.2.1.1
   D-Erythrose 4-phosphate + D-Xylulose 5-phosphate <=> D-Fructose 6-phosphate + Glyceraldehyde 3-phosphate  (cytosol)
   Genes: WP_090883254.1 and WP_090883256.1

5. Transketolase, EC 2.2.1.1
   Alpha-D-Ribose 5-phosphate + D-Xylulose 5-phosphate <=> Glyceraldehyde 3-phosphate + Sedoheptulose 7-phosphate  (cytosol)
   Genes: WP_090883254.1 and WP_090883256.1

6. Phosphofructokinase (s7p), EC 2.7.1.11
   ATP + Sedoheptulose 7-phosphate => ADP + H+ + Sedoheptulose 1,7-bisphosphate  (cytosol)
   Genes: WP_090888475.1

7. Glucose 6-phosphate dehydrogenase, EC 1.1.1.49
   D-Glucose 6-phosphate + NADP+ <=> 6-phospho-D-glucono-1,5-lactone + H+ + NADPH  (cytosol)
   Genes: WP_090882449.1

8. 6-phosphogluconolactonase, EC 3.1.1.31
   6-phospho-D-glucono-1,5-lactone + H2O => 6-Phospho-D-gluconate + H+  (cytosol)
   Genes: WP_090882447.1 or WP_090884939.1

9. Phosphogluconate dehydrogenase, EC 1.1.1.44
   6-Phospho-D-gluconate + NADP+ => CO2 + NADPH + D-Ribulose 5-phosphate  (cytosol)
   Genes: WP_090882451.1

10. Ribulose 5-phosphate 3-epimerase, EC 5.1.3.1
   D-Ribulose 5-phosphate <=> D-Xylulose 5-phosphate  (cytosol)
   Genes: WP_090885408.1

11. Ribose-5-phosphate isomerase, EC 5.3.1.6
   Alpha-D-Ribose 5-phosphate <=> D-Ribulose 5-phosphate  (cytosol)
   Genes: WP_090884772.1 or WP_090885115.1

12. Glucose 6 phosphate isomerase, EC 5.3.1.9
   D-Glucose 6-phosphate <=> Beta D glucose 6 phosphate  (cytosol)

Genes: WP_090886242.1, WP_090880632.1, WP_090882449.1, WP_090882451.1, WP_090888475.1, WP_090882447.1, WP_090884939.1, WP_090885408.1, WP_090884772.1, WP_090885115.1, WP_090885204.1, WP_090883254.1, WP_090883256.1